# Cellular respiration > pyruvate oxidation > mitochondrial pyruvate dehydrogenase complex > component E1 heterodimer > subunit beta

Organism: Quercus lobata
Source: MapMan bin assignment (PLAZA 5.0)

Genes assigned to this bin (3):
- LOC115982109 (pyruvate dehydrogenase E1 component subunit beta-1, mitochondrial)
- QL10p001321
- LOC115965512 (pyruvate dehydrogenase E1 component subunit beta-1, mitochondrial-like)

Identifier: 2.2.1.1.2
Parent bin: Cellular respiration > pyruvate oxidation > mitochondrial pyruvate dehydrogenase complex > component E1 heterodimer
